Phenylalanine, tyrosine and tryptophan biosynthesis in Leishmania braziliensis MHOM/BR/75/M2904
Subsystem of Path2Models BMID000000141889, a genome-scale metabolic model of Leishmania braziliensis MHOM/BR/75/M2904. It holds 8 reactions and 4 genes.
The model assigns no subsystems; reactions are grouped by the KEGG pathway of their KEGG reaction, so a group may be only a fragment of its pathway. Arrows are two-way because the pipeline did not curate directions.

1. L-Phenylalanine:2-oxoglutarate aminotransferase (MNXR32168_i), EC 2.6.1.1, 2.6.1.24, 2.6.1.42, 2.6.1.5, 2.6.1.57, 2.6.1.58, 2.6.1.60, 2.6.1.7, 2.6.1.9
   2-oxoglutarate + L-phenylalanine ⇌ keto-phenylpyruvate + L-glutamate  (intracellular)
   Genes: TAT [LBRM_35_2580] or LBRM_24_0370 or LBRM_34_0810

2. L-tyrosine:2-oxoglutarate aminotransferase (MNXR32524_i), EC 2.6.1.1, 2.6.1.5, 2.6.1.57, 2.6.1.9
   2-oxoglutarate + L-tyrosine zwitterion ⇌ 3-(4-hydroxyphenyl)pyruvate + L-glutamate  (intracellular)
   Genes: TAT [LBRM_35_2580] or LBRM_24_0370 or LBRM_34_0810

3. L-Tyrosine:oxygen oxidoreductase (deaminating) (MNXR14134_i), EC 1.4.3.2
   H(+) + H2O + dioxygen + L-tyrosine zwitterion ⇌ H(+) + NH4(+) + 3-(4-hydroxyphenyl)pyruvate + hydrogen peroxide  (intracellular)
   Genes: LBRM_24_0370 or LBRM_34_0810 or TAT [LBRM_35_2580]

4. L-tyrosine:pyruvate aminotransferase (MNXR18726_i), EC 2.6.1.58
   pyruvate + L-tyrosine zwitterion ⇌ 3-(4-hydroxyphenyl)pyruvate + L-alanine zwitterion  (intracellular)
   Genes: LBRM_24_0370 or LBRM_34_0810 or TAT [LBRM_35_2580]

5. L-phenylalanine:pyruvate aminotransferase (MNXR8072_i), EC 2.6.1.58
   pyruvate + L-phenylalanine ⇌ keto-phenylpyruvate + L-alanine zwitterion  (intracellular)
   Genes: LBRM_24_0370 or LBRM_34_0810 or TAT [LBRM_35_2580]

6. L-phenylalanine:NAD+ oxidoreductase (deaminating) (MNXR7121_i), EC 1.4.1.20, 1.4.1.9
   H2O + NAD(+) + L-phenylalanine ⇌ H(+) + NADH(2-) + NH4(+) + keto-phenylpyruvate  (intracellular)
   Genes: LBRM_24_0370 or LBRM_34_0810 or TAT [LBRM_35_2580]

7. L-Phenylalanine:oxygen oxidoreductase (deaminating) (MNXR10200_i), EC 1.4.3.2
   H2O + dioxygen + L-phenylalanine ⇌ NH4(+) + keto-phenylpyruvate + hydrogen peroxide  (intracellular)
   Genes: LBRM_24_0370 or LBRM_34_0810 or TAT [LBRM_35_2580]

8. L-Phenylalanine,tetrahydrobiopterin:oxygen oxidoreductase (4-hydroxylating) (MNXR4243_i), EC 1.14.16.1
   5,6,7,8-tetrahydrobiopterin + dioxygen + L-phenylalanine ⇌ H2O + D-erythro-7,8-dihydrobiopterin + L-tyrosine zwitterion  (intracellular)
   Genes: PAH [LBRM_28_1380]